superpathway of pyrimidine ribonucleosides salvage

Organism: Kalanchoe laxiflora
Source: KlaxifloraCyc enzyme list, placed on PMN pathways by enzyme name (computationally predicted pathway/genome database)

Identifier: PWY-7196
Pathway class: Pyrimidine Nucleotide Salvage
Sub-pathways: CMP phosphorylation; UTP and CTP de novo biosynthesis; pyrimidine nucleobases salvage I; pyrimidine ribonucleosides salvage I; pyrimidine ribonucleosides salvage II
Linked pathways: cytidine -> transport
Evidence in the reference record: computational

Summary (from the reference record of this pathway):
General Background The essential ribonucleoside triphosphates (UTP and CTP) can be synthesized either de novo (see superpathway of pyrimidine ribonucleotides de novo biosynthesis) or by utilizing free pyrimidine bases (uracil and cytosine) or their nucleosides (uridine and cytidine) by importing them from the environment. Both free bases and nucleosides can be imported into the cell by specialized transporters [PMID 8982282, 22616996, 22857534]. On the other hand, nucleotides (which are phosphorylated) can not be imported due to their negative charge, and thus can not be salvaged from the environment. Salvage is very important for many types of organisms and cells. Studies with the plant Arabidopsis thaliana showed that uracil salvage is necessary for early development [PMID 19563437] and that uridine salvage plays a crucial role in photoassimilate allocation and partioning [PMID 21828290]. The inability to salvage uracil caused a light-dependent dramatic pale-green to albino phenotype, dwarfism and the inability to produce viable progeny in loss-of-function mutants [PMID 19563437]. In mammals it is generally accepted that only the liver and kidney maintain de novo pyrimidine and purine synthesis, and supply other tissues and organs, including the brain, with pyrimidine nucleosides (mainly uridine) and purine nucleosides and bases for nucleotide synthesis [PMID 11782482, 15772079, 16769123]. Any of the pyrimidine bases and pyrimidine nucleosides can in theory serve as a total source of pyrimidine for ribonucleoside triphosphates biosynthesis (and subsequently for deoxyribonucleoside triphosphates synthesis). It is well documented that yeast prefer to salvage nucleobases, while animals prefer the salvage of nucleosides. About This Pathway This superpathway combines multiple routes in which some organisms (including bacteria, yeast and plants) can salvage the pyrimidine ribonucleosides cytidine and uridine and convert them to the ribonucleotide UMP, which can serve as a precursor for the synthesis of all other pyrimidine nucleotides. Since most of the salvage enzymes have higher activity with uridine, most of the available cytidine is coverted to uridine by cytidine deaminase, EC 3.5.4.5, cytidine deaminase. Uridine is then converted to UMP in one of two routes. In the first route, this transformation is achieved in a single step by the enzyme uridine kinase (EC 2.7.1.48). In most organisms this enzyme is also active with cytidine, and thus can form CMP as well (although this has not been shown yet for the plant enzymes). In the second route, uridine is first hydrolyzed to the nucleobase uracil by uridine nucleosidase (EC 3.2.2.3), and the nucleobase is phosphoribosylated to UMP by the enzyme uracil phosphoribosyltransferase (EC 2.4.2.9). Mammals have not been included in this superpathway, since they do not have the enzyme uridine nucleosidase and thus can not convert uridine to uracil. They do utilize a nucleoside kinase-based pathway (see pyrimidine nucleobases salvage I).

Steps:
[pyrimidine ribonucleosides salvage II]
1. H+ + H2O + cytidine => uridine + ammonium (EC 3.5.4.5; CYTIDEAM2-RXN)
   enzyme: cytidine deaminase, encoded by Kalax.0158s0017
2. uridine + H2O => D-ribofuranose + uracil (EC 3.2.2.3; URIDINE-NUCLEOSIDASE-RXN)
   enzyme: uridine nucleosidase, encoded by Kalax.1280s0004, Kalax.0037s0041
[pyrimidine nucleobases salvage I]
3. 5-phospho-α-D-ribose 1-diphosphate + uracil => diphosphate + UMP (EC 2.4.2.9; URACIL-PRIBOSYLTRANS-RXN)
   enzyme: uracil phosphoribosyltransferase, encoded by Kalax.0816s0004, Kalax.0036s0065, Kalax.0106s0055, Kalax.0110s0056, Kalax.0052s0038, Kalax.0063s0039, Kalax.0402s0033, Kalax.0014s0097, Kalax.0007s0067, Kalax.0159s0054, Kalax.0263s0029, Kalax.0205s0066
[pyrimidine ribonucleosides salvage I]
4. uridine + ATP => H+ + UMP + ADP (EC 2.7.1.48; URIDINEKIN-RXN)
   enzyme: uridine kinase, encoded by Kalax.0816s0004, Kalax.0041s0037, Kalax.0827s0007, Kalax.0110s0056, Kalax.0383s0028, Kalax.0675s0004, Kalax.0063s0039, Kalax.0004s0176, Kalax.1160s0003, Kalax.1160s0004, Kalax.0402s0033, Kalax.0014s0097, Kalax.0135s0073, Kalax.0159s0054, Kalax.0263s0029, Kalax.0146s0013, Kalax.0205s0066
   follows step 1
5. cytidine + ATP => CMP + ADP + H+ (EC 2.7.1.48, 2.7.1.213; CYTIKIN-RXN)
   no enzyme is linked to this step in the database
[UTP and CTP de novo biosynthesis]
6. ATP + UMP => ADP + UDP (EC 2.7.4.22, 2.7.4.14; RXN-12002)
   enzyme: UMP kinase, encoded by Kalax.0100s0053, Kalax.0026s0115, Kalax.0118s0054, Kalax.0323s0003, Kalax.0096s0030, Kalax.0131s0005, Kalax.0117s0005, Kalax.1033s0003, Kalax.0596s0034, Kalax.0870s0003, Kalax.1524s0004, Kalax.0091s0063, Kalax.0182s0024, Kalax.0181s0045, Kalax.0210s0052
7. ATP + UDP => ADP + UTP (EC 2.7.4.6; UDPKIN-RXN)
   no enzyme is linked to this step in the database
8. ATP + UTP + L-glutamine + H2O => 2 H+ + ADP + phosphate + CTP + L-glutamate (EC 6.3.4.2; CTPSYN-RXN)
   enzyme: CTP synthetase, encoded by Kalax.0039s0035, Kalax.0512s0003, Kalax.0040s0066, Kalax.0397s0033, Kalax.0472s0008, Kalax.0301s0030
[CMP phosphorylation]
9. ATP + CMP <=> ADP + CDP (EC 2.7.4.14, 2.7.4.25; RXN-11832)
   enzyme: CMP kinase, encoded by Kalax.0026s0115, Kalax.0118s0054, Kalax.0096s0030, Kalax.0117s0005, Kalax.0596s0034, Kalax.0870s0003, Kalax.1524s0004, Kalax.0182s0024, Kalax.0181s0045
10. ATP + CDP => ADP + CTP (EC 2.7.4.6; CDPKIN-RXN)
   no enzyme is linked to this step in the database

Genes (45): Kalax.0158s0017, Kalax.1280s0004, Kalax.0037s0041, Kalax.0816s0004, Kalax.0036s0065, Kalax.0106s0055, Kalax.0110s0056, Kalax.0052s0038, Kalax.0063s0039, Kalax.0402s0033, Kalax.0014s0097, Kalax.0007s0067, Kalax.0159s0054, Kalax.0263s0029, Kalax.0205s0066, Kalax.0041s0037, Kalax.0827s0007, Kalax.0383s0028, Kalax.0675s0004, Kalax.0004s0176, Kalax.1160s0003, Kalax.1160s0004, Kalax.0135s0073, Kalax.0146s0013, Kalax.0100s0053, Kalax.0026s0115, Kalax.0118s0054, Kalax.0323s0003, Kalax.0096s0030, Kalax.0131s0005, Kalax.0117s0005, Kalax.1033s0003, Kalax.0596s0034, Kalax.0870s0003, Kalax.1524s0004, Kalax.0091s0063, Kalax.0182s0024, Kalax.0181s0045, Kalax.0210s0052, Kalax.0039s0035, Kalax.0512s0003, Kalax.0040s0066, Kalax.0397s0033, Kalax.0472s0008, Kalax.0301s0030
